Organism: Neisseria elongata subsp. glycolytica ATCC 29315. Proteins placed by automatic annotation (unreviewed entries).

Sub-pathway: L-histidine from 5-phospho-alpha-D-ribose 1-diphosphate
Step 1 of 9: ATP phosphoribosyltransferase (EC 2.4.2.17). Genes: hisG (NELON_02745, D4DTA1)
  1-(5-phospho-beta-D-ribosyl)-ATP + diphosphate = 5-phospho-alpha-D-ribose 1-diphosphate + ATP [RHEA:18473]
Step 2 of 9: phosphoribosyl-ATP diphosphatase (EC 3.6.1.31). Genes: hisE (NELON_02670, A0A0B5CMV9)
  1-(5-phospho-beta-D-ribosyl)-ATP + H2O = 1-(5-phospho-beta-D-ribosyl)-5'-AMP + diphosphate + H(+) [RHEA:22828]
Step 3 of 9: phosphoribosyl-AMP cyclohydrolase (EC 3.5.4.19); phosphoribosyl-ATP diphosphatase (EC 3.6.1.31). Genes: hisI (NELON_02665, A0A0B5CKM6)
  1-(5-phospho-beta-D-ribosyl)-5'-AMP + H2O = 1-(5-phospho-beta-D-ribosyl)-5-[(5-phospho-beta-D-ribosylamino)methylideneamino]imidazole-4-carboxamide [RHEA:20049]
  1-(5-phospho-beta-D-ribosyl)-ATP + H2O = 1-(5-phospho-beta-D-ribosyl)-5'-AMP + diphosphate + H(+) [RHEA:22828]
Step 4 of 9: 1-(5-phosphoribosyl)-5-[(5-phosphoribosylamino)methylideneamino]imidazole-4-carboxamide isomerase (EC 5.3.1.16). Genes: hisA (NELON_04660, D4DTZ4)
  1-(5-phospho-beta-D-ribosyl)-5-[(5-phospho-beta-D-ribosylamino)methylideneamino]imidazole-4-carboxamide = 5-[(5-phospho-1-deoxy-D-ribulos-1-ylimino)methylamino]-1-(5-phospho-beta-D-ribosyl)imidazole-4-carboxamide [RHEA:15469]
Step 5 of 9: imidazole glycerol-phosphate synthase (EC 4.3.2.10). Genes: hisF (NELON_04670, D4DTZ6)
  5-[(5-phospho-1-deoxy-D-ribulos-1-ylimino)methylamino]-1-(5-phospho-beta-D-ribosyl)imidazole-4-carboxamide + L-glutamine = D-erythro-1-(imidazol-4-yl)glycerol 3-phosphate + 5-amino-1-(5-phospho-beta-D-ribosyl)imidazole-4-carboxamide + L-glutamate + H(+) [RHEA:24793]
Step 5 of 9: imidazole glycerol-phosphate synthase (EC 4.3.2.10); glutaminase (EC 3.5.1.2). Genes: hisH (NELON_04655, A0A0B5CPV4)
  5-[(5-phospho-1-deoxy-D-ribulos-1-ylimino)methylamino]-1-(5-phospho-beta-D-ribosyl)imidazole-4-carboxamide + L-glutamine = D-erythro-1-(imidazol-4-yl)glycerol 3-phosphate + 5-amino-1-(5-phospho-beta-D-ribosyl)imidazole-4-carboxamide + L-glutamate + H(+) [RHEA:24793]
  L-glutamine + H2O = L-glutamate + NH4(+) [RHEA:15889]
Step 6 of 9: imidazoleglycerol-phosphate dehydratase (EC 4.2.1.19). Genes: hisB (NELON_08245, A0A0B5CRL1)
  D-erythro-1-(imidazol-4-yl)glycerol 3-phosphate = 3-(imidazol-4-yl)-2-oxopropyl phosphate + H2O [RHEA:11040]
Step 7 of 9: histidinol-phosphate transaminase (EC 2.6.1.9). Genes: hisC (NELON_08250, D4DUS1)
  L-histidinol phosphate + 2-oxoglutarate = 3-(imidazol-4-yl)-2-oxopropyl phosphate + L-glutamate [RHEA:23744]
Step 9 of 9: histidinol dehydrogenase (EC 1.1.1.23). Genes: hisD (NELON_05180, D4DUC6)
  L-histidinol + 2 NAD(+) + H2O = L-histidine + 2 NADH + 3 H(+) [RHEA:20641]

Not placed at a step:
Other members. Genes: hisZ (NELON_06555, A0A0B5CMH4)

Pathway: L-histidine biosynthesis (amino-acid biosynthesis) in Neisseria elongata subsp. glycolytica ATCC 29315.
